External stimuli response > carbon dioxide > sensing and signalling
Triticum dicoccoides, MapMan bin assignment (PLAZA 5.0)

Identifier: 26.2.1
Parent bin: External stimuli response > carbon dioxide
Child terms with annotated genes: External stimuli response > carbon dioxide > sensing and signalling > signal transducer kinase (HT1) (4); External stimuli response > carbon dioxide > sensing and signalling > signal transducer kinase (CBC) (2)

External stimuli response > carbon dioxide > sensing and signalling > signal transducer kinase (HT1) (4):
- TRIDC6AG024780
- LOC119327691 (serine/threonine/tyrosine-protein kinase HT1-like)
- TRIDC7BG046810
- TRIDC6BG030200

External stimuli response > carbon dioxide > sensing and signalling > signal transducer kinase (CBC) (2):
TRIDC1AG061210, TRIDC3AG034530
